Organism: Halovulum dunhuangense. Proteins placed by automatic annotation (unreviewed entries).

Sub-pathway: isocitrate from oxaloacetate
Step 1 of 2: citrate synthase (unknown stereospecificity) (EC 2.3.3.16); citrate (Si)-synthase (EC 2.3.3.1). Genes: gltA (HMH01_09665, A0A849L3B7)
  oxaloacetate + acetyl-CoA + H2O = citrate + CoA + H(+) [RHEA:16845]
Step 2 of 2: aconitate hydratase (EC 4.2.1.3); 2-methylisocitrate dehydratase (EC 4.2.1.99). Genes: acnA (HMH01_11210, A0A849L3U6)
  citrate = D-threo-isocitrate [RHEA:10336]
  (2S,3R)-3-hydroxybutane-1,2,3-tricarboxylate = 2-methyl-cis-aconitate + H2O [RHEA:17941]

Sub-pathway: succinate from succinyl-CoA (ligase route)
Step 1 of 1: succinate--CoA ligase (ADP-forming) (EC 6.2.1.5); succinate--CoA ligase (GDP-forming) (EC 6.2.1.4). Genes: sucD (HMH01_00630, A0A849L025)
  succinate + ATP + CoA = succinyl-CoA + ADP + phosphate [RHEA:17661]
  GTP + succinate + CoA = succinyl-CoA + GDP + phosphate [RHEA:22120]
Step 1 of 1: succinate--CoA ligase (ADP-forming) (EC 6.2.1.5); succinate--CoA ligase (GDP-forming) (EC 6.2.1.4); malate--CoA ligase (EC 6.2.1.9). Genes: sucC (HMH01_00625, A0A849KQ28)
  succinate + ATP + CoA = succinyl-CoA + ADP + phosphate [RHEA:17661]
  GTP + succinate + CoA = succinyl-CoA + GDP + phosphate [RHEA:22120]
  (S)-malate + ATP + CoA = (S)-malyl-CoA + ADP + phosphate [RHEA:26193]

Sub-pathway: fumarate from succinate (eukaryal route)
Step 1 of 1: succinate dehydrogenase (EC 1.3.5.1). Genes: HMH01_00565 (A0A849KX05), HMH01_00580 (A0A849L024)
  a quinone + succinate = fumarate + a quinol [RHEA:40523]

Sub-pathway: (S)-malate from fumarate
Step 1 of 1: fumarate hydratase (EC 4.2.1.2). Genes: fumC (HMH01_16005, A0A849L727)
  (S)-malate = fumarate + H2O [RHEA:12460]

Not placed at a step:
Other members. Genes: sdhD (HMH01_00585, A0A849KTR7), HMH01_11100 (A0A849L3Z8)

Pathway: tricarboxylic acid cycle (carbohydrate metabolism) in Halovulum dunhuangense.
